Solute transport > carrier-mediated transport > MFS superfamily > organic anion transporter (OATP)
Zostera marina, MapMan bin assignment (PLAZA 5.0)

Identifier: 24.2.2.12
Parent bin: Solute transport > carrier-mediated transport > MFS superfamily

Genes assigned to this bin (1):
- Zosma06g02730
